# Autophagy - animal - Salmo trutta (river trout)
KEGG pathway stru04140
Organism: Salmo trutta (river trout) (Eukaryotes > Animals > Fishes > other Teleostei)
Projected from a reference pathway through KEGG orthologs, so not all of it need apply to this organism.
Class: Cellular Processes > Transport and catabolism

## Interactions and regulation (reference wiring, genes placed by orthology)
  The complex of igf1ra group (igf1ra, 115151978 [IGF1R], 115182685 [IGF1R], 115203659 [IGF1R]) + 115148215 [INS]/115153684 [INS]/115190165 [INS] activates irs1 group (irs1, irs2a, 115148954 [IRS1], 115154413 [IRS1], 115194272 [IRS1], 115198274 [IRS1], 115155832 [IRS2], 115161187 [IRS2], 115194642 [IRS2], 115195908 [IRS2], 115198586 [IRS2], 115202642 [IRS2]).
  The complex of igf1ra group + 115148215 [INS]/115153684 [INS]/115190165 [INS] indirectly activates rras group (rras, 115152114 [HRAS], 115197299 [HRAS], 115152163 [KRAS], 115171866 [KRAS], 115197360 [KRAS], 115207704 [KRAS], 115155553 [MRAS], 115160872 [MRAS], 115179161 [MRAS], 115196009 [MRAS], 115167085 [RRAS2], 115192116 [RRAS2], 115203241 [RRAS2]).
  irs1 group activates pik3ca group (pik3ca, pik3cd, pik3r1, 115156658 [PIK3CA_B_D], 115163651 [PIK3CA_B_D], 115170061 [PIK3CA_B_D], 115206538 [PIK3CA_B_D], 115151679 [PIK3R1_2_3], 115156743 [PIK3R1_2_3], 115157257 [PIK3R1_2_3], 115158103 [PIK3R1_2_3], 115158753 [PIK3R1_2_3], 115167650 [PIK3R1_2_3], 115169527 [PIK3R1_2_3], 115169950 [PIK3R1_2_3], 115192204 [PIK3R1_2_3], 115203963 [PIK3R1_2_3]).
  pik3ca group activates Phosphatidylinositol-3,4,5-trisphosphate by phosphorylation.
  Phosphatidylinositol-3,4,5-trisphosphate activates pdpk1b group (pdpk1b, 115171189 [PDPK1], 115198728 [PDPK1], 115200924 [PDPK1]).
  pdpk1b group activates akt2 group (akt2, akt3a, 115154910 [AKT], 115162386 [AKT], 115172667 [AKT], 115174699 [AKT], 115178760 [AKT], 115191758 [AKT], 115204542 [AKT], 115206563 [AKT], 115208587 [AKT]) by phosphorylation.
  akt2 group inhibits the complex of tsc2 + tsc1a/115159506 [TSC1]/115204136 [TSC1] by phosphorylation.
  The complex of tsc2 + tsc1a/115159506 [TSC1]/115204136 [TSC1] inhibits rheb group (rheb, 115150267 [RHEB], 115150574 [RHEB], 115157597 [RHEB], 115184904 [RHEB], 115207837 [RHEB]).
  rheb group activates the complex of rptor + si:dkeyp-97e7.9/115182470 [DEPTOR]/115190905 [DEPTOR] + mtor + 115171487 [AKT1S1]/115203079 [AKT1S1] + mlst8.
  The complex of rptor + si:dkeyp-97e7.9/115182470 [DEPTOR]/115190905 [DEPTOR] + mtor + 115171487 [AKT1S1]/115203079 [AKT1S1] + mlst8 activates igbp1/115154549 [IGBP1] and rps6kb1a group (rps6kb1a, 115154330 [RPS6KB], 115163489 [RPS6KB], 115191963 [RPS6KB], 115202102 [RPS6KB], 115206403 [RPS6KB]).
  The complex of rptor + si:dkeyp-97e7.9/115182470 [DEPTOR]/115190905 [DEPTOR] + mtor + 115171487 [AKT1S1]/115203079 [AKT1S1] + mlst8 inhibits ulk1a group (ulk1a, 115159639 [ULK1], 115204015 [ULK1], 115163563 [ULK2], 115206463 [ULK2]) and atg13/115202883 [ATG13] by phosphorylation.
  rps6kb1a group indirectly inhibits irs1 group.
  igbp1/115154549 [IGBP1] activates ppp2cb group (ppp2cb, 115148561 [PPP2C], 115154024 [PPP2C], 115167379 [PPP2C], 115167649 [PPP2C], 115203777 [PPP2C], 115205700 [PPP2C]).
  ppp2cb group inhibits ulk1a group by dephosphorylation.
  ulk1a group activates atg2b group (atg2b, atg2a, 115172598 [ATG2], 115205571 [ATG2]), rb1cc1/115157182 [RB1CC1], atg13/115202883 [ATG13], 115160708 [BECN] group (115160708 [BECN], 115160858 [BECN], 115160932 [BECN], 115160956 [BECN], 115184010 [BECN]) and ambra1b group (ambra1b, 115152423 [AMBRA1], 115167530 [AMBRA1], 115202872 [AMBRA1]) by phosphorylation.
  ulk1a group activates atg14/115162066 [ATG14L].
  ulk1a group binds 115148889 [ATG101].
  atg13/115202883 [ATG13] activates 115157188 [ATG9] group (115157188 [ATG9], 115169589 [ATG9], 115179113 [ATG9], 115196136 [ATG9]), atg14/115162066 [ATG14L] and vmp1.
  atg13/115202883 [ATG13] binds rb1cc1/115157182 [RB1CC1] and 115148889 [ATG101].
  rb1cc1/115157182 [RB1CC1] activates atg16l1/atg16l2.
  vmp1 activates 115160708 [BECN] group.
  115160708 [BECN] group activates 115194425 [PIK3C3]/115198424 [PIK3C3].
  115194425 [PIK3C3]/115198424 [PIK3C3] activates 1-Phosphatidyl-D-myo-inositol by phosphorylation.
  atg14/115162066 [ATG14L] binds 115160708 [BECN] group.
  atg2b group binds wdr45b group (wdr45b, wdr45, 115152903 [WIPI1_2], 115171932 [WIPI1_2], 115183947 [WIPI1_2], 115188924 [WIPI1_2], 115188950 [WIPI1_2], 115201407 [WIPI1_2], 115208594 [WIPI1_2], 115156219 [WDR45], 115160291 [WDR45]).
  wdr45b group activates atg16l1/atg16l2.
  ambra1b group activates 115160708 [BECN] group by phosphorylation.
  ambra1b group activates traf6/115203637 [TRAF6].
  traf6/115203637 [TRAF6] activates ulk1a group by ubiquitination.
  rras group indirectly activates pdpk1b group.
  rras group activates raf1b/raf1a/115168396 [RAF1].
  raf1b/raf1a/115168396 [RAF1] activates map2k1 group (map2k1, map2k2b, 115158253 [MAP2K2], 115169411 [MAP2K2], 115192626 [MAP2K2]) by phosphorylation.
  map2k1 group activates 115165075 [ERK] group (115165075 [ERK], 115170800 [ERK], 115192138 [ERK], 115200671 [ERK]) by phosphorylation.
  115165075 [ERK] group activates the complex of tsc2 + tsc1a/115159506 [TSC1]/115204136 [TSC1] by phosphorylation.
  ptenb group (ptenb, 115153219 [PTEN], 115193756 [PTEN], 115201167 [PTEN]) inhibits Phosphatidylinositol-3,4,5-trisphosphate by dephosphorylation.
  si:dkeyp-97e7.9/115182470 [DEPTOR]/115190905 [DEPTOR] inhibits mtor.
  The complex of c9orf72/115172480 [C9ORF72] + wdr41 activates 115151755 [RAB8A] group (115151755 [RAB8A], 115157545 [RAB8A], 115158168 [RAB8A], 115169279 [RAB8A], 115194648 [RAB39B]).
  115151755 [RAB8A] group binds GDP.
  115151755 [RAB8A] group binds GTP.
  115151755 [RAB8A] group activates sqstm1/115171017 [SQSTM1].
  rab1ba/115208570 [RAB1A] activates c9orf72/115172480 [C9ORF72].
  c9orf72/115172480 [C9ORF72] binds ulk1a group, atg13/115202883 [ATG13] and rb1cc1/115157182 [RB1CC1].
  hif1ab group (hif1ab, 115148499 [HIF1A], 115161803 [HIF1A], 115163185 [HIF1A], 115206129 [HIF1A]) indirectly activates ddit4/115193598 [DDIT4] and bnip3 group (bnip3, 115149351 [BNIP3], 115152711 [BNIP3], 115159201 [BNIP3], 115190205 [BNIP3]).
  bnip3 group inhibits rheb group and the complex of bcl2a group (bcl2a, 115150453 [BCL2], 115157106 [BCL2], 115169669 [BCL2]) + bcl2l1 group (bcl2l1, 115150840 [BCL2L1], 115168617 [BCL2L1], 115207590 [BCL2L1]).
  The complex of bcl2a group + bcl2l1 group inhibits 115160708 [BECN] group.
  ddit4/115193598 [DDIT4] activates the complex of tsc2 + tsc1a/115159506 [TSC1]/115204136 [TSC1].
  prkcda group (prkcda, 115150559 [PRKCD], 115150786 [PRKCD], 115207643 [PRKCD]) activates mapk10 group (mapk10, 115152965 [JNK], 115157756 [JNK], 115159070 [JNK], 115174527 [JNK], 115194041 [JNK], 115201108 [JNK], 115204538 [JNK]).
  mapk10 group inhibits the complex of bcl2a group + bcl2l1 group by phosphorylation.
  The complex of rraga + rragd group (rragd, 115175599 [RRAGC_D], 115176944 [RRAGC_D], 115177135 [RRAGC_D]) activates the complex of rptor + si:dkeyp-97e7.9/115182470 [DEPTOR]/115190905 [DEPTOR] + mtor + 115171487 [AKT1S1]/115203079 [AKT1S1] + mlst8.
  mlst8 binds mtor.
  115151815 [STK11] group (115151815 [STK11], 115157419 [STK11], 115158222 [STK11], 115169402 [STK11]) activates prkaa2 group (prkaa2, 115158481 [PRKAA], 115159798 [PRKAA], 115203857 [PRKAA]) by phosphorylation.
  prkaa2 group activates the complex of tsc2 + tsc1a/115159506 [TSC1]/115204136 [TSC1] by phosphorylation.
  prkaa2 group inhibits rptor by phosphorylation.
  rptor binds mtor.
  camkk2/115203998 [CAMKK2] activates prkaa2 group by phosphorylation.
  map3k7 group (map3k7, 115162495 [MAP3K7], 115172787 [MAP3K7], 115174914 [MAP3K7]) activates prkaa2 group by phosphorylation.
  prkacba group (prkacba, 115157154 [PKA], 115169621 [PKA], 115171557 [PKA], 115178387 [PKA], 115181703 [PKA], 115204162 [PKA]) inhibits prkaa2 group, ulk1a group, atg13/115202883 [ATG13] and gabarapl2 group (gabarapl2, gabarapa, gabarapb, map1lc3a, map1lc3cl, map1lc3b, 115166707 [GABARAP], 115176534 [GABARAP], 115188365 [GABARAP], 115194182 [GABARAP], 115203592 [GABARAP], 115151842 [MAP1LC], 115178512 [MAP1LC], 115204894 [MAP1LC], 115208534 [MAP1LC]) by phosphorylation.
  prkacba group activates 115171487 [AKT1S1]/115203079 [AKT1S1] by phosphorylation.
  115171487 [AKT1S1]/115203079 [AKT1S1] inhibits mtor and rptor.
  115150503 [ITPR1] group (115150503 [ITPR1], 115150859 [ITPR1], 115207563 [ITPR1], 115207911 [ITPR1]) inhibits 115160708 [BECN] group.
  tp53inp2b/115167449 [TP53INP2]/115202934 [TP53INP2] activates vmp1 and gabarapl2 group.
  stx17/115181012 [STX17] activates atg14/115162066 [ATG14L].
  supt20h/115153824 [SUPT20H] activates 115157188 [ATG9] group.
  sh3glb1a activates 115157188 [ATG9] group.
  ern1 group (ern1, 115171666 [ERN1], 115205339 [ERN1], 115205365 [ERN1], 115205407 [ERN1]) indirectly activates mapk10 group.
  eif2ak3 activates eif2s1a/115172304 [EIF2S1]/115174610 [EIF2S1] by phosphorylation.
  eif2ak4 activates eif2s1a/115172304 [EIF2S1]/115174610 [EIF2S1] by phosphorylation.
  dapk2b group (dapk2b, dapk1, 115157521 [DAPK], 115169292 [DAPK], 115173694 [DAPK], 115175779 [DAPK], 115176599 [DAPK], 115179775 [DAPK], 115203573 [DAPK], 115203578 [DAPK]) activates 115160708 [BECN] group by phosphorylation.
  badb/115154667 [BAD]/115204267 [BAD] inhibits the complex of bcl2a group + bcl2l1 group.
  115153846 [HMGB1] group (115153846 [HMGB1], 115162867 [HMGB1], 115204602 [HMGB1], 115205853 [HMGB1]) activates 115160708 [BECN] group.
  pik3r4 activates 115194425 [PIK3C3]/115198424 [PIK3C3].
  mtmr4 group (mtmr4, 115148428 [MTMR3_4], 115164660 [MTMR3_4], 115199977 [MTMR3_4]) inhibits 1-Phosphatidyl-1D-myo-inositol 3-phosphate by dephosphorylation.
  1-Phosphatidyl-1D-myo-inositol 3-phosphate activates wdr45b group and zfyve1/115163149 [ZFYVE1]/115206102 [ZFYVE1].
  115150142 [MTMR14]/115208333 [MTMR14] inhibits 1-Phosphatidyl-1D-myo-inositol 3-phosphate by dephosphorylation.
  atg7 activates 115177056 [ATG12]/115188596 [ATG12] and gabarapl2 group.
  115177056 [ATG12]/115188596 [ATG12] binds 115176684 [ATG5]/115179301 [ATG5].
  atg10 activates 115177056 [ATG12]/115188596 [ATG12].
  atg16l1/atg16l2 binds the complex of 115176684 [ATG5]/115179301 [ATG5] + 115177056 [ATG12]/115188596 [ATG12].
  115172275 [RAB33B] activates atg16l1/atg16l2.
  The complex of 115177056 [ATG12]/115188596 [ATG12] + 115176684 [ATG5]/115179301 [ATG5] + atg16l1/atg16l2 activates 115179817 [ATG3]/115196450 [ATG3].
  The complex of 115177056 [ATG12]/115188596 [ATG12] + 115176684 [ATG5]/115179301 [ATG5] + atg16l1/atg16l2 indirectly activates gabarapl2 group.
  115179817 [ATG3]/115196450 [ATG3] activates gabarapl2 group.
  115180286 [PRKCQ]/115198847 [PRKCQ] indirectly activates gabarapl2 group.
  atg4c group (atg4c, 115147378 [ATG4], 115151469 [ATG4], 115154867 [ATG4], 115158872 [ATG4], 115171353 [ATG4], 115178078 [ATG4], 115201560 [ATG4], 115204485 [ATG4]) activates gabarapl2 group.
  cflar inhibits 115179817 [ATG3]/115196450 [ATG3].
  Phosphatidylethanolamine binds gabarapl2 group.
  gabarapl2 group binds sqstm1 group (sqstm1, tax1bp1b, 115171017 [SQSTM1], 115158311 [NBR1], 115171261 [NBR1], 115199564 [NBR1], 115201067 [NBR1], 115180485 [OPTN], 115198834 [OPTN], 115158672 [CALCOCO2], 115173951 [TAX1BP1], 115175465 [TAX1BP1], 115165112 [WDFY3]).
  sqstm1 group binds rps27a group (rps27a, ubb, 115151664 [RP-L40e], 115156752 [RP-L40e], 115158095 [RP-L40e], 115169942 [RP-L40e], 115153309 [RP-S27Ae], 115154315 [UBB_C]).
  stx17/115181012 [STX17] binds snap29.
  snap29 binds 115149317 [VAMP8]/115200372 [VAMP8].
  snap29 binds 115193926 [STX7].
  gabarapl2 group binds epg5, 115159131 [PLEKHM1]/115200953 [PLEKHM1], vps11 group (vps11, vps18, vps41, 115196441 [VPS16], 115173033 [VPS39], 115154670 [VPS41]), birc6/115153168 [BIRC6] and gorasp2 group (gorasp2, gorasp1a, 115156027 [GORASP], 115169438 [GORASP], 115183173 [GORASP]).
  epg5 binds 115150549 [RAB7A] group (115150549 [RAB7A], 115150796 [RAB7A], 115159759 [RAB7A], 115200108 [RAB7A], 115203908 [RAB7A], 115207635 [RAB7A], 115207860 [RAB7A]).
  gorasp2 group binds lamp1b group (lamp1b, lamp1a, lamp2, 115161282 [LAMP1_2], 115170070 [LAMP1_2]).
  vps11 group binds 115150549 [RAB7A] group.
  115159131 [PLEKHM1]/115200953 [PLEKHM1] binds 115150549 [RAB7A] group.

## Genes
  115194425: phosphatidylinositol 3-kinase [K00914; EC 2.7.1.137]
  115198424: phosphatidylinositol 3-kinase [K00914; EC 2.7.1.137]
  115156658: phosphatidylinositol-4,5-bisphosphate 3-kinase catalytic subunit alpha/beta/delta [K00922; EC 2.7.1.153]
  pik3ca (115158422): phosphatidylinositol 4,5-bisphosphate 3-kinase catalytic subunit alpha isoform isoform X1 [K00922; EC 2.7.1.153]
  115163651: phosphatidylinositol-4,5-bisphosphate 3-kinase catalytic subunit alpha/beta/delta [K00922; EC 2.7.1.153]
  pik3cd (115165908): phosphatidylinositol 4,5-bisphosphate 3-kinase catalytic subunit delta isoform isoform X1 [K00922; EC 2.7.1.153]
  115170061: phosphatidylinositol-4,5-bisphosphate 3-kinase catalytic subunit alpha/beta/delta [K00922; EC 2.7.1.153]
  115206538: phosphatidylinositol-4,5-bisphosphate 3-kinase catalytic subunit alpha/beta/delta [K00922; EC 2.7.1.153]
  115153219: phosphatidylinositol-3,4,5-trisphosphate 3-phosphatase and dual-specificity protein phosphatase PTEN [K01110; EC 3.1.3.16, 3.1.3.48, 3.1.3.67]
  ptenb (115157104): phosphatidylinositol-3,4,5-trisphosphate 3-phosphatase and dual-specificity protein phosphatase PTEN [K01110; EC 3.1.3.16, 3.1.3.48, 3.1.3.67]
  115193756: phosphatidylinositol-3,4,5-trisphosphate 3-phosphatase and dual-specificity protein phosphatase PTEN [K01110; EC 3.1.3.16, 3.1.3.48, 3.1.3.67]
  115201167: phosphatidylinositol-3,4,5-trisphosphate 3-phosphatase and dual-specificity protein phosphatase PTEN [K01110; EC 3.1.3.16, 3.1.3.48, 3.1.3.67]
  ctsba (115161960): cathepsin B-like [K01363; EC 3.4.22.1]
  115172214: cathepsin B-like [K01363; EC 3.4.22.1]
  115190111: cathepsin B-like [K01363; EC 3.4.22.1]
  115149355: cathepsin L [K01365; EC 3.4.22.15]
  115159190: cathepsin L [K01365; EC 3.4.22.15]
  115159192: cathepsin L [K01365; EC 3.4.22.15]
  115159193: cathepsin L [K01365; EC 3.4.22.15]
  115159194: cathepsin L [K01365; EC 3.4.22.15]
  115159195: cathepsin L [K01365; EC 3.4.22.15]
  115159196: cathepsin L [K01365; EC 3.4.22.15]
  115162579: cathepsin L [K01365; EC 3.4.22.15]
  ctsl.1 (115172882): cathepsin L [K01365; EC 3.4.22.15]
  cts12 (115191546): cathepsin L [K01365; EC 3.4.22.15]
  115208514: cathepsin L [K01365; EC 3.4.22.15]
  115166723: cathepsin D [K01379; EC 3.4.23.5]
  115170923: cathepsin D [K01379; EC 3.4.23.5]
  115192717: cathepsin D [K01379; EC 3.4.23.5]
  115196324: cathepsin D [K01379; EC 3.4.23.5]
  115203603: cathepsin D [K01379; EC 3.4.23.5]
  115154667: Bcl-2-antagonist of cell death [K02158]
  badb (115184996): Bcl-2-antagonist of cell death [K02158]
  115204267: Bcl-2-antagonist of cell death [K02158]
  115150453: apoptosis regulator Bcl-2 [K02161]
  115157106: apoptosis regulator Bcl-2 [K02161]
  115169669: apoptosis regulator Bcl-2 [K02161]
  bcl2a (115195542): apoptosis regulator Bcl-2 [K02161]
  115151679: phosphoinositide-3-kinase regulatory subunit alpha/beta/delta [K02649]
  115156743: phosphoinositide-3-kinase regulatory subunit alpha/beta/delta [K02649]
  115157257: phosphoinositide-3-kinase regulatory subunit alpha/beta/delta [K02649]
  115158103: phosphoinositide-3-kinase regulatory subunit alpha/beta/delta [K02649]
  115158753: phosphoinositide-3-kinase regulatory subunit alpha/beta/delta [K02649]
  pik3r1 (115159695): phosphoinositide-3-kinase regulatory subunit alpha/beta/delta [K02649]
  115167650: phosphoinositide-3-kinase regulatory subunit alpha/beta/delta [K02649]
  115169527: phosphoinositide-3-kinase regulatory subunit alpha/beta/delta [K02649]
  115169950: phosphoinositide-3-kinase regulatory subunit alpha/beta/delta [K02649]
  115192204: phosphoinositide-3-kinase regulatory subunit alpha/beta/delta [K02649]
  115203963: phosphoinositide-3-kinase regulatory subunit alpha/beta/delta [K02649]
  115152114: GTPase HRas [K02833]
  115197299: GTPase HRas [K02833]
  115151664: ubiquitin-large subunit ribosomal protein L40e [K02927]
  115156752: ubiquitin-large subunit ribosomal protein L40e [K02927]
  115158095: ubiquitin-large subunit ribosomal protein L40e [K02927]
  115169942: ubiquitin-large subunit ribosomal protein L40e [K02927]
  115153309: ubiquitin-small subunit ribosomal protein S27Ae [K02977]
  rps27a (115193648): ubiquitin-40S ribosomal protein S27a [K02977]
  traf6 (115166780): TNF receptor-associated factor 6 [K03175; EC 2.3.2.27]
  115203637: TNF receptor-associated factor 6 [K03175; EC 2.3.2.27]
  eif2s1a (115162042): translation initiation factor 2 subunit 1 [K03237]
  115172304: translation initiation factor 2 subunit 1 [K03237]
  115174610: translation initiation factor 2 subunit 1 [K03237]
  115157154: cAMP-dependent protein kinase catalytic subunit beta isoform X1 [K04345; EC 2.7.11.11]
  prkacba (115157937): cAMP-dependent protein kinase catalytic subunit beta isoform X1 [K04345; EC 2.7.11.11]
  115169621: cAMP-dependent protein kinase catalytic subunit beta-like isoform X1 [K04345; EC 2.7.11.11]
  115171557: cAMP-dependent protein kinase catalytic subunit alpha isoform X1 [K04345; EC 2.7.11.11]
  115178387: cAMP-dependent protein kinase catalytic subunit alpha-like [K04345; EC 2.7.11.11]
  115181703: cAMP-dependent protein kinase catalytic subunit alpha [K04345; EC 2.7.11.11]
  115204162: cAMP-dependent protein kinase catalytic subunit alpha isoform X1 [K04345; EC 2.7.11.11]
  raf1b (115149903): RAF proto-oncogene serine/threonine-protein kinase isoform X1 [K04366; EC 2.7.11.1]
  raf1a (115166136): RAF proto-oncogene serine/threonine-protein kinase-like isoform X1 [K04366; EC 2.7.11.1]
  115168396: RAF proto-oncogene serine/threonine-protein kinase-like isoform X1 [K04366; EC 2.7.11.1]
  map2k1 (115192967): dual specificity mitogen-activated protein kinase kinase 1 [K04368; EC 2.7.12.2]
  map2k2b (115157409): dual specificity mitogen-activated protein kinase kinase 2-like [K04369; EC 2.7.12.2]
  115158253: dual specificity mitogen-activated protein kinase kinase 2 [K04369; EC 2.7.12.2]
  115169411: dual specificity mitogen-activated protein kinase kinase 2-like [K04369; EC 2.7.12.2]
  115192626: dual specificity mitogen-activated protein kinase kinase 2-like [K04369; EC 2.7.12.2]
  115165075: mitogen-activated protein kinase 1 [K04371; EC 2.7.11.24]
  115170800: mitogen-activated protein kinase 1-like [K04371; EC 2.7.11.24]
  115192138: mitogen-activated protein kinase 1-like [K04371; EC 2.7.11.24]
  115200671: mitogen-activated protein kinase 1-like [K04371; EC 2.7.11.24]
  115148561: serine\/threonine-protein phosphatase 2A catalytic subunit alpha isoform-like [K04382; EC 3.1.3.16]
  115154024: serine\/threonine-protein phosphatase 2A catalytic subunit alpha isoform isoform X1 [K04382; EC 3.1.3.16]
  ppp2cb (115160075): serine\/threonine-protein phosphatase 2A catalytic subunit beta isoform [K04382; EC 3.1.3.16]
  115167379: serine\/threonine-protein phosphatase 2A catalytic subunit alpha isoform [K04382; EC 3.1.3.16]
  115167649: serine\/threonine-protein phosphatase 2A catalytic subunit alpha isoform isoform X1 [K04382; EC 3.1.3.16]
  115203777: serine\/threonine-protein phosphatase 2A catalytic subunit beta isoform [K04382; EC 3.1.3.16]
  115205700: serine\/threonine-protein phosphatase 2A catalytic subunit alpha isoform-like isoform X1 [K04382; EC 3.1.3.16]
  115162495: mitogen-activated protein kinase kinase kinase 7-like [K04427; EC 2.7.11.25]
  115172787: mitogen-activated protein kinase kinase kinase 7-like [K04427; EC 2.7.11.25]
  115174914: mitogen-activated protein kinase kinase kinase 7-like isoform X1 [K04427; EC 2.7.11.25]
  map3k7 (115194264): mitogen-activated protein kinase kinase kinase 7 isoform X1 [K04427; EC 2.7.11.25]
  mapk10 (115149487): mitogen-activated protein kinase 10 isoform X1 [K04440; EC 2.7.11.24]
  115152965: mitogen-activated protein kinase 8-like isoform X1 [K04440; EC 2.7.11.24]
  115157756: mitogen-activated protein kinase 8 isoform X1 [K04440; EC 2.7.11.24]
  115159070: mitogen-activated protein kinase 10-like isoform X1 [K04440; EC 2.7.11.24]
  115174527: mitogen-activated protein kinase 9-like isoform X1 [K04440; EC 2.7.11.24]
  115194041: mitogen-activated protein kinase 8-like isoform X1 [K04440; EC 2.7.11.24]
  115201108: mitogen-activated protein kinase 8-like isoform X1 [K04440; EC 2.7.11.24]
  115204538: mitogen-activated protein kinase 9-like [K04440; EC 2.7.11.24]
  115154910: RAC-beta serine/threonine-protein kinase-like [K04456; EC 2.7.11.1]
  115162386: RAC-alpha serine/threonine-protein kinase-like isoform X1 [K04456; EC 2.7.11.1]
  akt2 (115163684): RAC-beta serine/threonine-protein kinase-like [K04456; EC 2.7.11.1]
  115172667: RAC-alpha serine/threonine-protein kinase-like [K04456; EC 2.7.11.1]
  115174699: RAC-alpha serine/threonine-protein kinase isoform X1 [K04456; EC 2.7.11.1]
  115178760: RAC-gamma serine/threonine-protein kinase-like [K04456; EC 2.7.11.1]
  115191758: RAC-alpha serine/threonine-protein kinase isoform X1 [K04456; EC 2.7.11.1]
  akt3a (115201509): RAC-gamma serine/threonine-protein kinase isoform X1 [K04456; EC 2.7.11.1]
  115204542: RAC-beta serine/threonine-protein kinase-like isoform X1 [K04456; EC 2.7.11.1]
  115206563: RAC-beta serine/threonine-protein kinase [K04456; EC 2.7.11.1]
  115208587: RAC-gamma serine/threonine-protein kinase-like [K04456; EC 2.7.11.1]
  115148215: insulin [K04526]
  115153684: insulin [K04526]
  115190165: insulin [K04526]
  115150840: bcl-2-like protein 1 [K04570]
  bcl2l1 (115165991): bcl-2-like protein 1 [K04570]
  115168617: bcl-2-like protein 1 [K04570]
  115207590: bcl-2-like protein 1 [K04570]
  rps6kb1a (115148872): ribosomal protein S6 kinase beta-1-like isoform X1 [K04688; EC 2.7.11.1]
  115154330: ribosomal protein S6 kinase beta-1-like isoform X1 [K04688; EC 2.7.11.1]
  115163489: ribosomal protein S6 kinase beta-1-like [K04688; EC 2.7.11.1]
  115191963: ribosomal protein S6 kinase beta-2-like isoform X1 [K04688; EC 2.7.11.1]
  115202102: ribosomal protein S6 kinase beta-2-like isoform X1 [K04688; EC 2.7.11.1]
  115206403: ribosomal protein S6 kinase beta-1-like isoform X1 [K04688; EC 2.7.11.1]
  cflar (115180808): CASP8 and FADD-like apoptosis regulator isoform X1 [K04724]
  115150503: inositol 1,4,5-triphosphate receptor type 1 [K04958]
  115150859: inositol 1,4,5-triphosphate receptor type 1 [K04958]
  115207563: inositol 1,4,5-triphosphate receptor type 1 [K04958]
  115207911: inositol 1,4,5-triphosphate receptor type 1 [K04958]
  115151978: insulin-like growth factor 1 receptor [K05087; EC 2.7.10.1]
  115182685: insulin-like growth factor 1 receptor [K05087; EC 2.7.10.1]
  igf1ra (115196778): insulin-like growth factor 1 receptor [K05087; EC 2.7.10.1]
  115203659: insulin-like growth factor 1 receptor isoform X1 [K05087; EC 2.7.10.1]
  115189789: serine/threonine-protein kinase TBK1-like [K05410; EC 2.7.11.10]
  115189827: serine/threonine-protein kinase TBK1-like isoform X1 [K05410; EC 2.7.11.10]
  115150559: protein kinase C delta type-like [K06068; EC 2.7.11.13]
  115150786: protein kinase C delta type-like isoform X1 [K06068; EC 2.7.11.13]
  115207643: protein kinase C delta type-like [K06068; EC 2.7.11.13]
  prkcda (115207853): protein kinase C delta type-like [K06068; EC 2.7.11.13]
  pdpk1b (115159572): 3-phosphoinositide-dependent protein kinase 1-like [K06276; EC 2.7.11.1]
  115171189: 3-phosphoinositide-dependent protein kinase 1-like isoform X1 [K06276; EC 2.7.11.1]
  115198728: 3-phosphoinositide-dependent protein kinase 1-like isoform X1 [K06276; EC 2.7.11.1]
  115200924: 3-phosphoinositide-dependent protein kinase 1-like [K06276; EC 2.7.11.1]
  lamp1b (115155891): lysosome-associated membrane glycoprotein 1-like [K06528]
  115161282: lysosome-associated membrane glycoprotein 1-like [K06528]
  115170070: lysosome-associated membrane glycoprotein 2-like isoform X1 [K06528]
  lamp1a (115179524): lysosome-associated membrane glycoprotein 1 [K06528]
  lamp2 (115205067): lysosome-associated membrane glycoprotein 2-like isoform X1 [K06528]
  115155832: insulin receptor substrate 2 [K07187]
  115161187: insulin receptor substrate 2 [K07187]
  irs2a (115179428): insulin receptor substrate 2 [K07187]
  115194642: insulin receptor substrate 2 [K07187]
  115195908: insulin receptor substrate 2 [K07187]
  115198586: insulin receptor substrate 2 [K07187]
  115202642: insulin receptor substrate 2 [K07187]
  115158481: 5'-AMP-activated protein kinase catalytic subunit alpha-2-like isoform X1 [K07198; EC 2.7.11.31]
  115159798: 5'-AMP-activated protein kinase catalytic subunit alpha-1-like [K07198; EC 2.7.11.31]
  prkaa2 (115192416): 5'-AMP-activated protein kinase catalytic subunit alpha-2 isoform X1 [K07198; EC 2.7.11.31]
  115203857: 5'-AMP-activated protein kinase catalytic subunit alpha-1-like [K07198; EC 2.7.11.31]
  mtor (115166084): serine/threonine-protein kinase mTOR isoform X1 [K07203; EC 2.7.11.1]
  rptor (115208651): regulatory-associated protein of mTOR isoform X1 [K07204]
  115159506: tuberous sclerosis 1 [K07206]
  tsc1a (115167676): hamartin isoform X1 [K07206]
  115204136: tuberous sclerosis 1 [K07206]
  tsc2 (115147613): tuberin isoform X1 [K07207]
  115150267: Ras homolog enriched in brain [K07208]
  115150574: Ras homolog enriched in brain [K07208]
  115157597: Ras homolog enriched in brain [K07208]
  115184904: Ras homolog enriched in brain [K07208]
  rheb (115195564): Ras homolog enriched in brain [K07208]
  115207837: Ras homolog enriched in brain [K07208]
  115151815: serine/threonine-protein kinase STK11-like isoform X1 [K07298; EC 2.7.11.1]
  115157419: serine/threonine-protein kinase STK11-like [K07298; EC 2.7.11.1]
  115158222: serine/threonine-protein kinase STK11-like [K07298; EC 2.7.11.1]
  115169402: serine/threonine-protein kinase STK11-like [K07298; EC 2.7.11.1]
  camkk2 (115159654): calcium/calmodulin-dependent protein kinase kinase 2 isoform X1 [K07359; EC 2.7.11.17]
  115203998: calcium/calmodulin-dependent protein kinase kinase 2-like isoform X1 [K07359; EC 2.7.11.17]
  115152163: GTPase KRas [K07827]
  115171866: GTPase KRas [K07827]
  115197360: GTPase KRas [K07827]
  115207704: GTPase KRas [K07827]
  115167085: Ras-related protein R-Ras2 [K07830]
  rras (115170759): ras-related protein R-Ras [K07830]
  115192116: Ras-related protein R-Ras2 [K07830]
  115203241: Ras-related protein R-Ras2 [K07830]
  115155553: Ras-related protein M-Ras [K07831]
  115160872: Ras-related protein M-Ras [K07831]
  115179161: Ras-related protein M-Ras [K07831]
  115196009: Ras-related protein M-Ras [K07831]
  rab1ba (115194131): ras-related protein Rab-1B [K07874]
  115208570: ras-related protein ORAB-1 [K07874]
  115150549: ras-related protein rab7-like [K07897; EC 3.6.5.2]
  115150796: ras-related protein rab7-like isoform X1 [K07897; EC 3.6.5.2]
  115159759: ras-related protein rab7-like [K07897; EC 3.6.5.2]
  115200108: ras-related protein Rab-7a-like [K07897; EC 3.6.5.2]
  115203908: ras-related protein Rab-7a-like [K07897; EC 3.6.5.2]
  115207635: ras-related protein rab7 [K07897; EC 3.6.5.2]
  115207860: ras-related protein rab7-like [K07897; EC 3.6.5.2]
  115151755: ras-related protein Rab-8A [K07901]
  115157545: ras-related protein Rab-8A [K07901]
  115158168: ras-related protein Rab-8A [K07901]
  115169279: ras-related protein Rab-8A-like [K07901]
  115172275: ras-related protein Rab-33B-like [K07920]
  115194648: ras-related protein Rab-39B [K07925]
  mlst8 (115201358): target of rapamycin complex subunit LST8 [K08266]
  115148499: endothelial PAS domain-containing protein 1-like [K08268]
  115161803: hypoxia-inducible factor 1-alpha-like [K08268]
  115163185: hypoxia-inducible factor 1-alpha-like isoform X1 [K08268]
  hif1ab (115172523): hypoxia-inducible factor 1-alpha [K08268]
  115206129: hypoxia-inducible factor 1-alpha-like isoform X1 [K08268]
  115163563: serine/threonine-protein kinase ULK2-like isoform X1 [K08269; EC 2.7.11.1]
  115206463: serine/threonine-protein kinase ULK2-like isoform X1 [K08269; EC 2.7.11.1]
  ddit4 (115152742): DNA damage-inducible transcript 4 protein [K08270]
  115193598: DNA-damage-inducible transcript 4 [K08270]
  atg13 (115167518): autophagy-related protein 13 isoform X1 [K08331]
  115202883: autophagy-related protein 13 isoform X8 [K08331]
  pik3r4 (115177550): phosphoinositide 3-kinase regulatory subunit 4-like isoform X1 [K08333; EC 2.7.11.1]
  115160708: beclin-1 isoform X1 [K08334]
  115160858: beclin-1-like [K08334]
  115160932: beclin-1 [K08334]
  115160956: beclin-1-like isoform X1 [K08334]
  115184010: beclin-1-like [K08334]
  115177056: ubiquitin-like protein ATG12 [K08336]
  115188596: ubiquitin-like protein ATG12 isoform X1 [K08336]
  atg7 (115149980): ubiquitin-like modifier-activating enzyme ATG7 isoform X1 [K08337]
  115176684: autophagy protein 5 [K08339]
  115179301: autophagy protein 5 [K08339]
  gabarapl2 (115151878): gamma-aminobutyric acid receptor-associated protein-like 2 [K08341]
  gabarapa (115154929): gamma-aminobutyric acid receptor-associated protein [K08341]
  115166707: gamma-aminobutyric acid receptor-associated protein-like 2 [K08341]
  115176534: gamma-aminobutyric acid receptor-associated protein-like 1 [K08341]
  115188365: gamma-aminobutyric acid receptor-associated protein-like 1 [K08341]
  115194182: gamma-aminobutyric acid receptor-associated protein-like [K08341]
  gabarapb (115198183): gamma-aminobutyric acid receptor-associated protein-like [K08341]
  115203592: gamma-aminobutyric acid receptor-associated protein-like 2 [K08341]
  115147378: cysteine protease ATG4D [K08342; EC 3.4.22.-]
  115151469: cysteine protease ATG4B isoform X1 [K08342; EC 3.4.22.-]
  115154867: cysteine protease ATG4A [K08342; EC 3.4.22.-]
  atg4c (115158733): cysteine protease ATG4C [K08342; EC 3.4.22.-]
  115158872: cysteine protease ATG4B [K08342; EC 3.4.22.-]
  115171353: cysteine protease ATG4D [K08342; EC 3.4.22.-]
  115178078: cysteine protease ATG4D [K08342; EC 3.4.22.-]
  115201560: cysteine protease ATG4D-like [K08342; EC 3.4.22.-]
  115204485: cysteine protease ATG4A-like [K08342; EC 3.4.22.-]
  115179817: ubiquitin-like-conjugating enzyme ATG3 [K08343]
  115196450: ubiquitin-like-conjugating enzyme ATG3 [K08343]
  115193926: syntaxin-7-like [K08488]
  stx17 (115180996): syntaxin 17 [K08491]
  115181012: syntaxin 17 [K08491]
  snap29 (115199705): synaptosomal-associated protein 29 [K08509]
  115149317: vesicle-associated membrane protein 8 [K08512]
  115200372: vesicle-associated membrane protein 8 [K08512]
  ubb (115148848): polyubiquitin-C isoform X1 [K08770]
  115154315: ubiquitin B/C [K08770]
  115157521: death-associated protein kinase 3-like [K08803; EC 2.7.11.1]
  115169292: death-associated protein kinase 3-like [K08803; EC 2.7.11.1]
  115173694: death-associated protein kinase 2-like isoform X1 [K08803; EC 2.7.11.1]
  115175779: death-associated protein kinase 2-like [K08803; EC 2.7.11.1]
  115176599: death-associated protein kinase 2-like isoform X1 [K08803; EC 2.7.11.1]
  115179775: death-associated protein kinase 2-like [K08803; EC 2.7.11.1]
  dapk2b (115192994): death-associated protein kinase 2 [K08803; EC 2.7.11.1]
  dapk1 (115200682): LOW QUALITY PROTEIN: death-associated protein kinase 1 [K08803; EC 2.7.11.1]
  115203573: death-associated protein kinase 3-like isoform X1 [K08803; EC 2.7.11.1]
  115203578: death-associated protein kinase 2-like isoform X1 [K08803; EC 2.7.11.1]
  ern1 (115171664): serine/threonine-protein kinase/endoribonuclease IRE1-like isoform X1 [K08852; EC 2.7.11.1, 3.1.26.-]
  115171666: serine/threonine-protein kinase/endoribonuclease IRE1-like isoform X1 [K08852; EC 2.7.11.1, 3.1.26.-]
  115205339: serine/threonine-protein kinase/endoribonuclease IRE1-like isoform X1 [K08852; EC 2.7.11.1, 3.1.26.-]
  115205365: serine/threonine-protein kinase/endoribonuclease IRE1-like isoform X1 [K08852; EC 2.7.11.1, 3.1.26.-]
  115205407: serine/threonine-protein kinase/endoribonuclease IRE1-like isoform X1 [K08852; EC 2.7.11.1, 3.1.26.-]
  eif2ak3 (115161813): eukaryotic translation initiation factor 2-alpha kinase 3 isoform X1 [K08860; EC 2.7.11.1]
  map1lc3a (115151102): microtubule-associated proteins 1A/1B light chain 3A [K10435]
  115151842: microtubule-associated proteins 1A/1B light chain 3B [K10435]
  map1lc3cl (115168785): microtubule-associated proteins 1A/1B light chain 3C-like [K10435]
  115178512: microtubule-associated proteins 1A/1B light chain 3C-like [K10435]
  map1lc3b (115196926): microtubule-associated proteins 1A/1B light chain 3B-like [K10435]
  115204894: microtubule-associated proteins 1A/1B light chain 3C-like isoform X1 [K10435]
  115208534: microtubule-associated proteins 1A/1B light chain 3C-like [K10435]
  115153168: baculoviral IAP repeat-containing protein 6 (apollon) [K10586; EC 2.3.2.23]
  birc6 (115193824): baculoviral IAP repeat-containing protein 6 (apollon) [K10586; EC 2.3.2.23]
  115153846: high mobility group-T protein [K10802]
  115162867: high mobility group-T protein [K10802]
  115204602: high mobility group-T protein isoform X1 [K10802]
  115205853: high mobility group-T protein-like [K10802]
  sh3glb1a (115152966): endophilin-B1a [K11248]
  tank (115156068): TRAF family member-associated NF-kappa-B activator isoform X1 [K12650]
  115160712: TRAF family member-associated NF-kappa-B activator [K12650]
  115171017: sequestosome-1 [K14381]
  sqstm1 (115205128): sequestosome-1 [K14381]
  115149351: BCL2/adenovirus E1B 19 kDa protein-interacting protein 3-like [K15464]
  115152711: BCL2/adenovirus E1B 19 kDa protein-interacting protein 3-like isoform X1 [K15464]
  115159201: BCL2/adenovirus E1B 19 kDa protein-interacting protein 3-like [K15464]
  115190205: BCL2/adenovirus E1B 19 kDa protein-interacting protein 3-like isoform X1 [K15464]
  bnip3 (115193728): BCL2/adenovirus E1B 19 kDa protein-interacting protein 3 isoform X1 [K15464]
  115148954: insulin receptor substrate 1 [K16172]
  115154413: insulin receptor substrate 1 [K16172]
  115194272: insulin receptor substrate 1 [K16172]
  115198274: insulin receptor substrate 1 [K16172]
  irs1 (115205827): insulin receptor substrate 1 isoform X1 [K16172]
  115171487: proline-rich AKT1 substrate 1 [K16184]
  115203079: proline-rich AKT1 substrate 1 [K16184]
  rraga (115149054): Ras-related GTP-binding protein A/B [K16185]
  rragd (115172306): Ras-related GTP-binding protein C/D [K16186]
  115175599: Ras-related GTP-binding protein C/D [K16186]
  115176944: Ras-related GTP-binding protein C/D [K16186]
  115177135: Ras-related GTP-binding protein C/D [K16186]
  eif2ak4 (115172655): eIF-2-alpha kinase GCN2 [K16196; EC 2.7.11.1]
  115157182: RB1-inducible coiled-coil protein 1 isoform X1 [K17589]
  rb1cc1 (115169597): RB1-inducible coiled-coil protein 1 isoform X1 [K17589]
  115163149: zinc finger FYVE domain-containing protein 1 [K17603]
  zfyve1 (115172635): zinc finger FYVE domain-containing protein 1 [K17603]
  115206102: zinc finger FYVE domain-containing protein 1-like [K17603]
  igbp1 (115149089): immunoglobulin-binding protein 1 [K17606]
  115154549: immunoglobulin-binding protein 1 [K17606]
  atg10 (115203902): ubiquitin-like-conjugating enzyme ATG10 isoform X1 [K17888]
  115162066: beclin 1-associated autophagy-related key regulator [K17889]
  atg14 (115172336): beclin 1-associated autophagy-related key regulator [K17889]
  atg16l1 (115162853): autophagy-related protein 16-1 isoform X1 [K17890]
  atg2b (115162315): autophagy-related protein 2 homolog B [K17906]
  atg2a (115168929): autophagy-related protein 2 homolog A [K17906]
  115172598: autophagy-related protein 2 homolog B isoform X1 [K17906]
  115205571: autophagy-related protein 2 homolog A isoform X1 [K17906]
  115157188: autophagy-related protein 9A-like [K17907]
  115169589: autophagy-related protein 9A-like [K17907]
  115179113: autophagy-related protein 9A-like [K17907]
  115196136: autophagy-related protein 9A-like [K17907]
  115152903: WD repeat domain phosphoinositide-interacting protein 1 [K17908]
  115171932: WD repeat domain phosphoinositide-interacting protein 1 [K17908]
  115183947: WD repeat domain phosphoinositide-interacting protein 2 [K17908]
  115188924: WD repeat domain phosphoinositide-interacting protein 2-like [K17908]
  115188950: WD repeat domain phosphoinositide-interacting protein 2 isoform X1 [K17908]
  115201407: WD repeat domain phosphoinositide-interacting protein 1 isoform X1 [K17908]
  115208594: WD repeat domain phosphoinositide-interacting protein 1 [K17908]
  115152423: activating molecule in BECN1-regulated autophagy protein 1-like isoform X1 [K17985]
  115167530: activating molecule in BECN1-regulated autophagy protein 1-like isoform X1 [K17985]
  ambra1b (115197139): activating molecule in BECN1-regulated autophagy protein 1-like [K17985]
  115202872: activating molecule in BECN1-regulated autophagy protein 1-like isoform X1 [K17985]
  115158311: next to BRCA1 gene 1 protein-like isoform X1 [K17987]
  115171261: next to BRCA1 gene 1 protein-like isoform X1 [K17987]
  115199564: next to BRCA1 gene 1 protein-like isoform X1 [K17987]
  115201067: next to BRCA1 gene 1 protein-like isoform X1 [K17987]
  115180286: protein kinase C theta type-like [K18052; EC 2.7.11.13]
  115198847: protein kinase C theta type-like [K18052; EC 2.7.11.13]
  115148428: myotubularin-related protein 3/4 [K18082; EC 3.1.3.48, 3.1.3.64, 3.1.3.95]
  mtmr4 (115153893): myotubularin-related protein 4 [K18082; EC 3.1.3.48, 3.1.3.64, 3.1.3.95]
  115164660: myotubularin-related protein 3/4 [K18082; EC 3.1.3.48, 3.1.3.64, 3.1.3.95]
  115199977: myotubularin-related protein 3/4 [K18082; EC 3.1.3.48, 3.1.3.64, 3.1.3.95]
  115150142: myotubularin-related protein 14 [K18086; EC 3.1.3.64, 3.1.3.95]
  115208333: myotubularin-related protein 14 [K18086; EC 3.1.3.64, 3.1.3.95]
  115148889: autophagy-related protein 101 [K19730]
  115180485: optineurin-like isoform X1 [K19946]
  115198834: optineurin-like isoform X1 [K19946]
  vps11 (115148662): vacuolar protein sorting-associated protein 11 [K20179]
  115196441: vacuolar protein sorting-associated protein 16 homolog [K20180]
  vps18 (115154551): vacuolar protein sorting-associated protein 18 [K20181]
  115173033: vam6/Vps39-like protein isoform X1 [K20183]
  115154670: vacuolar protein sorting-associated protein 41 [K20184]
  vps41 (115195771): vacuolar protein sorting-associated protein 41 [K20184]
  si:dkeyp-97e7.9 (115150837): DEP domain-containing mTOR-interacting protein [K20402]
  115182470: DEP domain-containing mTOR-interacting protein [K20402]
  115190905: DEP domain-containing mTOR-interacting protein [K20402]
  atg16l2 (115206685): ATG16 autophagy related 16-like 2 isoform X1 [K20868]
  115153824: transcription factor SPT20 homolog isoform X1 [K21245]
  supt20h (115204640): transcription factor SPT20 homolog isoform X1 [K21245]
  115167449: tumor protein p53-inducible nuclear protein 2 [K21247]
  tp53inp2b (115168525): tumor protein p53-inducible nuclear protein 2 [K21247]
  115202934: tumor protein p53-inducible nuclear protein 2 [K21247]
  vmp1 (115163492): vacuole membrane protein 1-like [K21248]
  115173951: tax1-binding protein 1 homolog A-like isoform X1 [K21347]
  115175465: tax1-binding protein 1 homolog B-like [K21347]
  tax1bp1b (115187704): tax1-binding protein 1 [K21347]
  115158672: calcium-binding and coiled-coil domain-containing protein 2-like [K21348]
  115159639: serine/threonine-protein kinase ULK1-like isoform X1 [K21357; EC 2.7.11.1]
  ulk1a (115200038): serine/threonine-protein kinase ULK1-like isoform X1 [K21357; EC 2.7.11.1]
  115204015: serine/threonine-protein kinase ULK1-like isoform X1 [K21357; EC 2.7.11.1]
  115165112: WD repeat and FYVE domain-containing protein 3 [K22262]
  115156219: WD repeat-containing protein 45 [K22991]
  115160291: WD repeat-containing protein 45 [K22991]
  wdr45b (115201266): WD repeat-containing protein 45 [K22991]
  wdr45 (115203907): WD repeat-containing protein 45 [K22991]
  115159131: pleckstrin homology domain-containing family M member 1-like [K23282]
  115200953: pleckstrin homology domain-containing family M member 1 isoform X1 [K23282]
  c9orf72 (115162198): guanine nucleotide exchange protein C9orf72 [K23609]
  115172480: guanine nucleotide exchange protein C9orf72 [K23609]
  wdr41 (115186222): WD repeat-containing protein 41 [K23610]
  epg5 (115164399): ectopic P granules protein 5 [K23883]
  115156027: Golgi reassembly-stacking protein [K26797]
  gorasp2 (115157380): Golgi reassembly-stacking protein [K26797]
  gorasp1a (115157563): Golgi reassembly-stacking protein [K26797]
  115169438: Golgi reassembly-stacking protein [K26797]
  115183173: Golgi reassembly-stacking protein [K26797]
